Pathway: RNA polymerase - Thermobaculum terrenum
KEGG pathway ttr03020
Organism: Thermobaculum terrenum (Prokaryotes > Bacteria > Chloroflexota > Thermobaculum)
Derived from the reference map by orthology, which does not show that the pathway is active here.
Class: Genetic Information Processing > Transcription

## Genes
  Tter_0708: DNA-directed RNA polymerase, beta subunit [K03043; EC 2.7.7.6]
  Tter_0709: DNA-directed RNA polymerase, beta' subunit [K03046; EC 2.7.7.6]
  Tter_0742: DNA-directed RNA polymerase, alpha subunit [K03040; EC 2.7.7.6]
